Organism: Fragaria vesca
Source: PlantRegMap (part 3 of 4)
Method: promoter scan with the factor's binding motif, no further support

Genes with the motif in their promoter, continued:
gene15589-v1.0-hybrid, gene32054-v1.0-hybrid, gene29453-v1.0-hybrid, gene18807-v1.0-hybrid, gene12033-v1.0-hybrid, gene12360-v1.0-hybrid, gene02444-v1.0-hybrid, gene29495-v1.0-hybrid, gene16871-v1.0-hybrid, gene27303-v1.0-hybrid, gene27611-v1.0-hybrid, gene24240-v1.0-hybrid, gene10832-v1.0-hybrid, gene31667-v1.0-hybrid, gene14891-v1.0-hybrid, gene10801-v1.0-hybrid, gene08507-v1.0-hybrid, gene34501-v1.0-hybrid, gene13063-v1.0-hybrid, gene01632-v1.0-hybrid, gene13993-v1.0-hybrid, gene21046-v1.0-hybrid, gene26143-v1.0-hybrid, gene24366-v1.0-hybrid, gene12464-v1.0-hybrid,
gene01972-v1.0-hybrid, gene31573-v1.0-hybrid, gene15700-v1.0-hybrid, gene04810-v1.0-hybrid, gene03759-v1.0-hybrid, gene29657-v1.0-hybrid, gene35062-v1.0-hybrid, gene00601-v1.0-hybrid, gene23855-v1.0-hybrid, gene29092-v1.0-hybrid, gene12955-v1.0-hybrid, gene02678-v1.0-hybrid, gene10846-v1.0-hybrid, gene21284-v1.0-hybrid, gene02609-v1.0-hybrid, gene00335-v1.0-hybrid, gene15512-v1.0-hybrid, gene23342-v1.0-hybrid, gene00793-v1.0-hybrid, gene21434-v1.0-hybrid, gene22993-v1.0-hybrid, gene07975-v1.0-hybrid, gene30059-v1.0-hybrid, gene19479-v1.0-hybrid, gene22221-v1.0-hybrid,
gene12074-v1.0-hybrid, gene09563-v1.0-hybrid, gene10139-v1.0-hybrid, gene19705-v1.0-hybrid, gene04404-v1.0-hybrid, gene25853-v1.0-hybrid, gene10077-v1.0-hybrid, gene22745-v1.0-hybrid, gene23123-v1.0-hybrid, gene29872-v1.0-hybrid, gene23090-v1.0-hybrid, gene11909-v1.0-hybrid, gene07042-v1.0-hybrid, gene05313-v1.0-hybrid, gene29129-v1.0-hybrid, gene05389-v1.0-hybrid, gene01937-v1.0-hybrid, gene24953-v1.0-hybrid, gene17805-v1.0-hybrid, gene28654-v1.0-hybrid, gene31122-v1.0-hybrid, gene04915-v1.0-hybrid, gene10789-v1.0-hybrid, gene12274-v1.0-hybrid, gene10698-v1.0-hybrid,
gene26198-v1.0-hybrid, gene25041-v1.0-hybrid, gene27594-v1.0-hybrid, gene18578-v1.0-hybrid, gene17582-v1.0-hybrid, gene23683-v1.0-hybrid, gene13586-v1.0-hybrid, gene28799-v1.0-hybrid, gene10359-v1.0-hybrid, gene15506-v1.0-hybrid, gene16231-v1.0-hybrid, gene06465-v1.0-hybrid, gene15048-v1.0-hybrid, gene25031-v1.0-hybrid, gene35159-v1.0-hybrid, gene12036-v1.0-hybrid, gene08741-v1.0-hybrid, gene33998-v1.0-hybrid, gene23999-v1.0-hybrid, gene14749-v1.0-hybrid, gene02117-v1.0-hybrid, gene15590-v1.0-hybrid, gene32199-v1.0-hybrid, gene08848-v1.0-hybrid, gene10467-v1.0-hybrid,
gene01915-v1.0-hybrid, gene12317-v1.0-hybrid, gene17407-v1.0-hybrid, gene26602-v1.0-hybrid, gene22743-v1.0-hybrid, gene09018-v1.0-hybrid, gene20588-v1.0-hybrid, gene04495-v1.0-hybrid, gene15072-v1.0-hybrid, gene30336-v1.0-hybrid, gene27971-v1.0-hybrid, gene10888-v1.0-hybrid, gene02123-v1.0-hybrid, gene04211-v1.0-hybrid, gene15959-v1.0-hybrid, gene29319-v1.0-hybrid, gene19947-v1.0-hybrid, gene11644-v1.0-hybrid, gene18389-v1.0-hybrid, gene22801-v1.0-hybrid, gene18980-v1.0-hybrid, gene14591-v1.0-hybrid, gene29734-v1.0-hybrid, gene29619-v1.0-hybrid, gene29497-v1.0-hybrid,
gene03417-v1.0-hybrid, gene21256-v1.0-hybrid, gene10564-v1.0-hybrid, gene32422-v1.0-hybrid, gene16940-v1.0-hybrid, gene19143-v1.0-hybrid, gene12577-v1.0-hybrid, gene24476-v1.0-hybrid, gene28013-v1.0-hybrid, gene00176-v1.0-hybrid, gene27161-v1.0-hybrid, gene00878-v1.0-hybrid, gene13999-v1.0-hybrid, gene22991-v1.0-hybrid, gene16594-v1.0-hybrid, gene03609-v1.0-hybrid, gene24759-v1.0-hybrid, gene30561-v1.0-hybrid, gene32436-v1.0-hybrid, gene32119-v1.0-hybrid, gene05571-v1.0-hybrid, gene03583-v1.0-hybrid, gene31486-v1.0-hybrid, gene03211-v1.0-hybrid, gene19524-v1.0-hybrid,
gene23579-v1.0-hybrid, gene29019-v1.0-hybrid, gene22198-v1.0-hybrid, gene29057-v1.0-hybrid, gene10732-v1.0-hybrid, gene23934-v1.0-hybrid, gene03960-v1.0-hybrid, gene34485-v1.0-hybrid, gene07798-v1.0-hybrid, gene35017-v1.0-hybrid, gene18552-v1.0-hybrid, gene15401-v1.0-hybrid, gene06364-v1.0-hybrid, gene01713-v1.0-hybrid, gene11154-v1.0-hybrid, gene06422-v1.0-hybrid, gene07443-v1.0-hybrid, gene05216-v1.0-hybrid, gene10393-v1.0-hybrid, gene00101-v1.0-hybrid, gene06299-v1.0-hybrid, gene23889-v1.0-hybrid, gene30183-v1.0-hybrid, gene01976-v1.0-hybrid, gene15684-v1.0-hybrid,
gene02009-v1.0-hybrid, gene26700-v1.0-hybrid, gene12423-v1.0-hybrid, gene08199-v1.0-hybrid, gene32106-v1.0-hybrid, gene07926-v1.0-hybrid, gene35209-v1.0-hybrid, gene32125-v1.0-hybrid, gene01558-v1.0-hybrid, gene15647-v1.0-hybrid, gene16413-v1.0-hybrid, gene18032-v1.0-hybrid, gene23248-v1.0-hybrid, gene32197-v1.0-hybrid, gene18066-v1.0-hybrid, gene26485-v1.0-hybrid, gene14854-v1.0-hybrid, gene21806-v1.0-hybrid, gene03427-v1.0-hybrid, gene03294-v1.0-hybrid, gene12583-v1.0-hybrid, gene14609-v1.0-hybrid, gene13688-v1.0-hybrid, gene11007-v1.0-hybrid, gene15398-v1.0-hybrid,
gene26009-v1.0-hybrid, gene15192-v1.0-hybrid, gene12580-v1.0-hybrid, gene24752-v1.0-hybrid, gene30116-v1.0-hybrid, gene22130-v1.0-hybrid, gene08600-v1.0-hybrid, gene25674-v1.0-hybrid, gene15834-v1.0-hybrid, gene08889-v1.0-hybrid, gene30399-v1.0-hybrid, gene01670-v1.0-hybrid, gene18190-v1.0-hybrid, gene34304-v1.0-hybrid, gene29318-v1.0-hybrid, gene13223-v1.0-hybrid, gene13249-v1.0-hybrid, gene04196-v1.0-hybrid, gene06130-v1.0-hybrid, gene18424-v1.0-hybrid, gene19243-v1.0-hybrid, gene34905-v1.0-hybrid, gene11487-v1.0-hybrid, gene26168-v1.0-hybrid, gene12661-v1.0-hybrid,
gene10705-v1.0-hybrid, gene00815-v1.0-hybrid, gene15709-v1.0-hybrid, gene30155-v1.0-hybrid, gene18169-v1.0-hybrid, gene10457-v1.0-hybrid, gene05117-v1.0-hybrid, gene05940-v1.0-hybrid, gene29963-v1.0-hybrid, gene27324-v1.0-hybrid, gene07512-v1.0-hybrid, gene19728-v1.0-hybrid, gene25192-v1.0-hybrid, gene26686-v1.0-hybrid, gene25537-v1.0-hybrid, gene22476-v1.0-hybrid, gene11997-v1.0-hybrid, gene17014-v1.0-hybrid, gene16691-v1.0-hybrid, gene14251-v1.0-hybrid, gene11925-v1.0-hybrid, gene34049-v1.0-hybrid, gene03093-v1.0-hybrid, gene02692-v1.0-hybrid, gene04494-v1.0-hybrid,
gene19314-v1.0-hybrid, gene31146-v1.0-hybrid, gene34224-v1.0-hybrid, gene25641-v1.0-hybrid, gene18794-v1.0-hybrid, gene18591-v1.0-hybrid, gene23187-v1.0-hybrid, gene34176-v1.0-hybrid, gene31772-v1.0-hybrid, gene14271-v1.0-hybrid, gene23102-v1.0-hybrid, gene29377-v1.0-hybrid, gene30880-v1.0-hybrid, gene29594-v1.0-hybrid, gene21857-v1.0-hybrid, gene14847-v1.0-hybrid, gene30522-v1.0-hybrid, gene23410-v1.0-hybrid, gene29085-v1.0-hybrid, gene22156-v1.0-hybrid, gene16232-v1.0-hybrid, gene05594-v1.0-hybrid, gene13863-v1.0-hybrid, gene03284-v1.0-hybrid, gene11124-v1.0-hybrid,
gene23580-v1.0-hybrid, gene00379-v1.0-hybrid, gene27344-v1.0-hybrid, gene32045-v1.0-hybrid, gene15422-v1.0-hybrid, gene32703-v1.0-hybrid, gene13451-v1.0-hybrid, gene27823-v1.0-hybrid, gene14957-v1.0-hybrid, gene27091-v1.0-hybrid, gene22732-v1.0-hybrid, gene20635-v1.0-hybrid, gene15465-v1.0-hybrid, gene13022-v1.0-hybrid, gene29945-v1.0-hybrid, gene19675-v1.0-hybrid, gene24872-v1.0-hybrid, gene03114-v1.0-hybrid, gene08337-v1.0-hybrid, gene31128-v1.0-hybrid, gene12678-v1.0-hybrid, gene25550-v1.0-hybrid, gene18605-v1.0-hybrid, gene22943-v1.0-hybrid, gene29898-v1.0-hybrid,
gene00466-v1.0-hybrid, gene15342-v1.0-hybrid, gene10165-v1.0-hybrid, gene28899-v1.0-hybrid, gene25018-v1.0-hybrid, gene30893-v1.0-hybrid, gene21234-v1.0-hybrid, gene19241-v1.0-hybrid, gene03031-v1.0-hybrid, gene23813-v1.0-hybrid, gene20958-v1.0-hybrid, gene11243-v1.0-hybrid, gene25986-v1.0-hybrid, gene13937-v1.0-hybrid, gene01358-v1.0-hybrid, gene03200-v1.0-hybrid, gene30737-v1.0-hybrid, gene07563-v1.0-hybrid, gene17749-v1.0-hybrid, gene05906-v1.0-hybrid, gene22194-v1.0-hybrid, gene25732-v1.0-hybrid, gene31551-v1.0-hybrid, gene00427-v1.0-hybrid, gene18088-v1.0-hybrid,
gene31268-v1.0-hybrid, gene13924-v1.0-hybrid, gene26972-v1.0-hybrid, gene01105-v1.0-hybrid, gene12502-v1.0-hybrid, gene21129-v1.0-hybrid, gene13197-v1.0-hybrid, gene11826-v1.0-hybrid, gene08334-v1.0-hybrid, gene22539-v1.0-hybrid, gene30436-v1.0-hybrid, gene16752-v1.0-hybrid, gene05278-v1.0-hybrid, gene32595-v1.0-hybrid, gene03717-v1.0-hybrid, gene20472-v1.0-hybrid, gene20998-v1.0-hybrid, gene13387-v1.0-hybrid, gene01636-v1.0-hybrid, gene09820-v1.0-hybrid, gene16177-v1.0-hybrid, gene05654-v1.0-hybrid, gene12019-v1.0-hybrid, gene08224-v1.0-hybrid, gene07574-v1.0-hybrid,
gene30131-v1.0-hybrid, gene01257-v1.0-hybrid, gene27133-v1.0-hybrid, gene06478-v1.0-hybrid, gene16005-v1.0-hybrid, gene31738-v1.0-hybrid, gene16961-v1.0-hybrid, gene09173-v1.0-hybrid, gene09535-v1.0-hybrid, gene30881-v1.0-hybrid, gene26562-v1.0-hybrid, gene14273-v1.0-hybrid, gene02112-v1.0-hybrid, gene15389-v1.0-hybrid, gene05816-v1.0-hybrid, gene04834-v1.0-hybrid, gene16774-v1.0-hybrid, gene18793-v1.0-hybrid, gene26536-v1.0-hybrid, gene14244-v1.0-hybrid, gene15345-v1.0-hybrid, gene20033-v1.0-hybrid, gene00724-v1.0-hybrid, gene07665-v1.0-hybrid, gene10216-v1.0-hybrid,
gene15697-v1.0-hybrid, gene10179-v1.0-hybrid, gene28589-v1.0-hybrid, gene34313-v1.0-hybrid, gene10520-v1.0-hybrid, gene15889-v1.0-hybrid, gene32238-v1.0-hybrid, gene01314-v1.0-hybrid, gene16583-v1.0-hybrid, gene23397-v1.0-hybrid, gene06043-v1.0-hybrid, gene17451-v1.0-hybrid, gene22803-v1.0-hybrid, gene04229-v1.0-hybrid, gene18265-v1.0-hybrid, gene30699-v1.0-hybrid, gene02023-v1.0-hybrid, gene18882-v1.0-hybrid, gene11491-v1.0-hybrid, gene14563-v1.0-hybrid, gene21036-v1.0-hybrid, gene23336-v1.0-hybrid, gene11906-v1.0-hybrid, gene04325-v1.0-hybrid, gene20060-v1.0-hybrid,
gene09732-v1.0-hybrid, gene15824-v1.0-hybrid, gene12968-v1.0-hybrid, gene08951-v1.0-hybrid, gene24644-v1.0-hybrid, gene28172-v1.0-hybrid, gene18676-v1.0-hybrid, gene00141-v1.0-hybrid, gene20954-v1.0-hybrid, gene03145-v1.0-hybrid, gene07612-v1.0-hybrid, gene17284-v1.0-hybrid, gene29065-v1.0-hybrid, gene23893-v1.0-hybrid, gene17477-v1.0-hybrid, gene05413-v1.0-hybrid, gene28351-v1.0-hybrid, gene30775-v1.0-hybrid, gene30496-v1.0-hybrid, gene34115-v1.0-hybrid, gene08655-v1.0-hybrid, gene04371-v1.0-hybrid, gene16834-v1.0-hybrid, gene27954-v1.0-hybrid, gene20636-v1.0-hybrid,
gene08882-v1.0-hybrid, gene10838-v1.0-hybrid, gene00979-v1.0-hybrid, gene15619-v1.0-hybrid, gene05201-v1.0-hybrid, gene29706-v1.0-hybrid, gene00358-v1.0-hybrid, gene05866-v1.0-hybrid, gene24176-v1.0-hybrid, gene30507-v1.0-hybrid, gene18786-v1.0-hybrid, gene19219-v1.0-hybrid, gene19450-v1.0-hybrid, gene30971-v1.0-hybrid, gene12765-v1.0-hybrid, gene05085-v1.0-hybrid, gene23539-v1.0-hybrid, gene11031-v1.0-hybrid, gene08728-v1.0-hybrid, gene05705-v1.0-hybrid, gene17683-v1.0-hybrid, gene17626-v1.0-hybrid, gene06047-v1.0-hybrid, gene02008-v1.0-hybrid, gene16148-v1.0-hybrid,
gene03962-v1.0-hybrid, gene31574-v1.0-hybrid, gene25774-v1.0-hybrid, gene21793-v1.0-hybrid, gene18492-v1.0-hybrid, gene20145-v1.0-hybrid, gene28090-v1.0-hybrid, gene09144-v1.0-hybrid, gene29134-v1.0-hybrid, gene30193-v1.0-hybrid, gene23171-v1.0-hybrid, gene28272-v1.0-hybrid, gene15256-v1.0-hybrid, gene05756-v1.0-hybrid, gene16307-v1.0-hybrid, gene22760-v1.0-hybrid, gene12413-v1.0-hybrid, gene22403-v1.0-hybrid, gene16384-v1.0-hybrid, gene13645-v1.0-hybrid, gene05194-v1.0-hybrid, gene31403-v1.0-hybrid, gene28419-v1.0-hybrid, gene06150-v1.0-hybrid, gene13366-v1.0-hybrid,
gene12367-v1.0-hybrid, gene29627-v1.0-hybrid, gene12037-v1.0-hybrid, gene23315-v1.0-hybrid, gene29445-v1.0-hybrid, gene12316-v1.0-hybrid, gene16822-v1.0-hybrid, gene03070-v1.0-hybrid, gene25952-v1.0-hybrid, gene07046-v1.0-hybrid, gene02196-v1.0-hybrid, gene16034-v1.0-hybrid, gene06622-v1.0-hybrid, gene26859-v1.0-hybrid, gene30951-v1.0-hybrid, gene23159-v1.0-hybrid, gene03700-v1.0-hybrid, gene16603-v1.0-hybrid, gene33961-v1.0-hybrid, gene28415-v1.0-hybrid, gene13680-v1.0-hybrid, gene02262-v1.0-hybrid, gene20426-v1.0-hybrid, gene00406-v1.0-hybrid, gene23730-v1.0-hybrid,
gene19677-v1.0-hybrid, gene20192-v1.0-hybrid, gene18380-v1.0-hybrid, gene23619-v1.0-hybrid, gene07770-v1.0-hybrid, gene12047-v1.0-hybrid, gene11100-v1.0-hybrid, gene25474-v1.0-hybrid, gene15739-v1.0-hybrid, gene00268-v1.0-hybrid, gene07569-v1.0-hybrid, gene17413-v1.0-hybrid, gene05887-v1.0-hybrid, gene00240-v1.0-hybrid, gene16552-v1.0-hybrid, gene23467-v1.0-hybrid, gene29858-v1.0-hybrid, gene12711-v1.0-hybrid, gene08264-v1.0-hybrid, gene18706-v1.0-hybrid, gene17464-v1.0-hybrid, gene30297-v1.0-hybrid, gene22291-v1.0-hybrid, gene16806-v1.0-hybrid, gene19537-v1.0-hybrid,
gene14853-v1.0-hybrid, gene18569-v1.0-hybrid, gene06382-v1.0-hybrid, gene18045-v1.0-hybrid, gene01712-v1.0-hybrid, gene34669-v1.0-hybrid, gene01491-v1.0-hybrid, gene03147-v1.0-hybrid, gene22230-v1.0-hybrid, gene14105-v1.0-hybrid, gene30150-v1.0-hybrid, gene06450-v1.0-hybrid, gene07363-v1.0-hybrid, gene30254-v1.0-hybrid, gene09598-v1.0-hybrid, gene12737-v1.0-hybrid, gene23537-v1.0-hybrid, gene25221-v1.0-hybrid, gene32341-v1.0-hybrid, gene01188-v1.0-hybrid, gene29463-v1.0-hybrid, gene30099-v1.0-hybrid, gene22753-v1.0-hybrid, gene21770-v1.0-hybrid, gene22912-v1.0-hybrid,
gene11467-v1.0-hybrid, gene34542-v1.0-hybrid, gene14718-v1.0-hybrid, gene10181-v1.0-hybrid, gene20700-v1.0-hybrid, gene18533-v1.0-hybrid, gene12937-v1.0-hybrid, gene10694-v1.0-hybrid, gene06533-v1.0-hybrid, gene14297-v1.0-hybrid, gene26880-v1.0-hybrid, gene09958-v1.0-hybrid, gene23647-v1.0-hybrid, gene18268-v1.0-hybrid, gene31362-v1.0-hybrid, gene08767-v1.0-hybrid, gene13739-v1.0-hybrid, gene02694-v1.0-hybrid, gene02038-v1.0-hybrid, gene20904-v1.0-hybrid, gene15196-v1.0-hybrid, gene25422-v1.0-hybrid, gene08798-v1.0-hybrid, gene29122-v1.0-hybrid, gene29843-v1.0-hybrid,
gene18388-v1.0-hybrid, gene28177-v1.0-hybrid, gene12359-v1.0-hybrid, gene10660-v1.0-hybrid, gene24385-v1.0-hybrid, gene03269-v1.0-hybrid, gene16662-v1.0-hybrid, gene05883-v1.0-hybrid, gene26048-v1.0-hybrid, gene13445-v1.0-hybrid, gene19965-v1.0-hybrid, gene14820-v1.0-hybrid, gene26895-v1.0-hybrid, gene06674-v1.0-hybrid, gene24894-v1.0-hybrid, gene25944-v1.0-hybrid, gene13961-v1.0-hybrid, gene09365-v1.0-hybrid, gene17656-v1.0-hybrid, gene11824-v1.0-hybrid, gene17068-v1.0-hybrid, gene01264-v1.0-hybrid, gene03760-v1.0-hybrid, gene32366-v1.0-hybrid, gene11198-v1.0-hybrid,
gene03377-v1.0-hybrid, gene02033-v1.0-hybrid, gene16979-v1.0-hybrid, gene07330-v1.0-hybrid, gene32011-v1.0-hybrid, gene34366-v1.0-hybrid, gene30432-v1.0-hybrid, gene24591-v1.0-hybrid, gene23118-v1.0-hybrid, gene34947-v1.0-hybrid, gene02375-v1.0-hybrid, gene20863-v1.0-hybrid, gene04164-v1.0-hybrid, gene11043-v1.0-hybrid, gene29847-v1.0-hybrid, gene16925-v1.0-hybrid, gene17540-v1.0-hybrid, gene07455-v1.0-hybrid, gene30244-v1.0-hybrid, gene07673-v1.0-hybrid, gene13744-v1.0-hybrid, gene31086-v1.0-hybrid, gene28081-v1.0-hybrid, gene30760-v1.0-hybrid, gene00981-v1.0-hybrid,
gene07340-v1.0-hybrid, gene28059-v1.0-hybrid, gene23720-v1.0-hybrid, gene10478-v1.0-hybrid, gene13978-v1.0-hybrid, gene01815-v1.0-hybrid, gene01665-v1.0-hybrid, gene14695-v1.0-hybrid, gene03928-v1.0-hybrid, gene18665-v1.0-hybrid, gene09845-v1.0-hybrid, gene03732-v1.0-hybrid, gene08481-v1.0-hybrid, gene13135-v1.0-hybrid, gene01606-v1.0-hybrid, gene23268-v1.0-hybrid, gene29787-v1.0-hybrid, gene21608-v1.0-hybrid, gene17517-v1.0-hybrid, gene03099-v1.0-hybrid, gene30036-v1.0-hybrid, gene23353-v1.0-hybrid, gene03936-v1.0-hybrid, gene07937-v1.0-hybrid, gene29106-v1.0-hybrid,
gene17228-v1.0-hybrid, gene30877-v1.0-hybrid, gene02652-v1.0-hybrid, gene02116-v1.0-hybrid, gene03722-v1.0-hybrid, gene03848-v1.0-hybrid, gene29946-v1.0-hybrid, gene11865-v1.0-hybrid, gene04403-v1.0-hybrid, gene06045-v1.0-hybrid, gene31389-v1.0-hybrid, gene13691-v1.0-hybrid, gene22869-v1.0-hybrid, gene22865-v1.0-hybrid, gene22780-v1.0-hybrid, gene08815-v1.0-hybrid, gene01299-v1.0-hybrid, gene27138-v1.0-hybrid, gene12393-v1.0-hybrid, gene30247-v1.0-hybrid, gene04234-v1.0-hybrid, gene26034-v1.0-hybrid, gene07958-v1.0-hybrid, gene27026-v1.0-hybrid, gene17433-v1.0-hybrid,
gene13954-v1.0-hybrid, gene32070-v1.0-hybrid, gene31183-v1.0-hybrid, gene16833-v1.0-hybrid, gene02651-v1.0-hybrid, gene02000-v1.0-hybrid, gene16415-v1.0-hybrid, gene21749-v1.0-hybrid, gene30487-v1.0-hybrid, gene08308-v1.0-hybrid, gene22682-v1.0-hybrid, gene09770-v1.0-hybrid, gene15039-v1.0-hybrid, gene19931-v1.0-hybrid, gene24695-v1.0-hybrid, gene15925-v1.0-hybrid, gene28618-v1.0-hybrid, gene21649-v1.0-hybrid, gene24658-v1.0-hybrid, gene12651-v1.0-hybrid, gene19014-v1.0-hybrid, gene08529-v1.0-hybrid, gene28640-v1.0-hybrid, gene30845-v1.0-hybrid, gene20787-v1.0-hybrid,
gene28171-v1.0-hybrid, gene05727-v1.0-hybrid, gene03062-v1.0-hybrid, gene31319-v1.0-hybrid, gene07038-v1.0-hybrid, gene24585-v1.0-hybrid, gene00742-v1.0-hybrid, gene17081-v1.0-hybrid, gene05595-v1.0-hybrid, gene22352-v1.0-hybrid, gene31302-v1.0-hybrid, gene24589-v1.0-hybrid, gene10068-v1.0-hybrid, gene20618-v1.0-hybrid, gene17384-v1.0-hybrid, gene04458-v1.0-hybrid, gene22395-v1.0-hybrid, gene23553-v1.0-hybrid, gene17025-v1.0-hybrid, gene29412-v1.0-hybrid, gene23785-v1.0-hybrid, gene03305-v1.0-hybrid, gene00888-v1.0-hybrid, gene09299-v1.0-hybrid, gene06125-v1.0-hybrid,
gene25522-v1.0-hybrid, gene34235-v1.0-hybrid, gene18859-v1.0-hybrid, gene32186-v1.0-hybrid, gene28438-v1.0-hybrid, gene31307-v1.0-hybrid, gene20968-v1.0-hybrid, gene34842-v1.0-hybrid, gene21966-v1.0-hybrid, gene30888-v1.0-hybrid, gene29305-v1.0-hybrid, gene01663-v1.0-hybrid, gene21650-v1.0-hybrid, gene16933-v1.0-hybrid, gene10392-v1.0-hybrid, gene19017-v1.0-hybrid, gene27104-v1.0-hybrid, gene00443-v1.0-hybrid, gene05277-v1.0-hybrid, gene00825-v1.0-hybrid, gene21616-v1.0-hybrid, gene23150-v1.0-hybrid, gene22013-v1.0-hybrid, gene29132-v1.0-hybrid, gene31594-v1.0-hybrid,
gene22468-v1.0-hybrid, gene29621-v1.0-hybrid, gene04332-v1.0-hybrid, gene23409-v1.0-hybrid, gene22660-v1.0-hybrid, gene14511-v1.0-hybrid, gene20820-v1.0-hybrid, gene29452-v1.0-hybrid, gene13743-v1.0-hybrid, gene35048-v1.0-hybrid, gene08367-v1.0-hybrid, gene27343-v1.0-hybrid, gene02024-v1.0-hybrid, gene22351-v1.0-hybrid, gene12796-v1.0-hybrid, gene32487-v1.0-hybrid, gene19266-v1.0-hybrid, gene28114-v1.0-hybrid, gene06066-v1.0-hybrid, gene19069-v1.0-hybrid, gene16650-v1.0-hybrid, gene02401-v1.0-hybrid, gene32485-v1.0-hybrid, gene22430-v1.0-hybrid, gene02045-v1.0-hybrid,
gene08918-v1.0-hybrid, gene31289-v1.0-hybrid, gene13938-v1.0-hybrid, gene08675-v1.0-hybrid, gene12386-v1.0-hybrid, gene17063-v1.0-hybrid, gene13996-v1.0-hybrid, gene08973-v1.0-hybrid, gene15210-v1.0-hybrid, gene02474-v1.0-hybrid, gene14902-v1.0-hybrid, gene03312-v1.0-hybrid, gene04569-v1.0-hybrid, gene21525-v1.0-hybrid, gene19420-v1.0-hybrid, gene14852-v1.0-hybrid, gene19603-v1.0-hybrid, gene32313-v1.0-hybrid, gene01916-v1.0-hybrid, gene19854-v1.0-hybrid, gene03355-v1.0-hybrid, gene27315-v1.0-hybrid, gene12070-v1.0-hybrid, gene09126-v1.0-hybrid, gene14191-v1.0-hybrid,
gene12501-v1.0-hybrid, gene26753-v1.0-hybrid, gene30002-v1.0-hybrid, gene27714-v1.0-hybrid, gene26149-v1.0-hybrid, gene08432-v1.0-hybrid, gene16334-v1.0-hybrid, gene18141-v1.0-hybrid, gene10676-v1.0-hybrid, gene27820-v1.0-hybrid, gene06121-v1.0-hybrid, gene00391-v1.0-hybrid, gene05791-v1.0-hybrid, gene16492-v1.0-hybrid, gene21187-v1.0-hybrid, gene14992-v1.0-hybrid, gene09739-v1.0-hybrid, gene07543-v1.0-hybrid, gene21472-v1.0-hybrid, gene00330-v1.0-hybrid, gene12776-v1.0-hybrid, gene11220-v1.0-hybrid, gene28484-v1.0-hybrid, gene04897-v1.0-hybrid, gene13109-v1.0-hybrid,
gene25583-v1.0-hybrid, gene23466-v1.0-hybrid, gene29832-v1.0-hybrid, gene03290-v1.0-hybrid, gene06305-v1.0-hybrid, gene22817-v1.0-hybrid, gene07568-v1.0-hybrid, gene09296-v1.0-hybrid, gene24251-v1.0-hybrid, gene00368-v1.0-hybrid, gene21315-v1.0-hybrid, gene16915-v1.0-hybrid, gene27464-v1.0-hybrid, gene01490-v1.0-hybrid, gene29089-v1.0-hybrid, gene05462-v1.0-hybrid, gene34796-v1.0-hybrid, gene11567-v1.0-hybrid, gene31304-v1.0-hybrid, gene08286-v1.0-hybrid, gene28713-v1.0-hybrid, gene09223-v1.0-hybrid, gene09962-v1.0-hybrid, gene32557-v1.0-hybrid, gene27839-v1.0-hybrid,
gene07651-v1.0-hybrid, gene06295-v1.0-hybrid, gene11087-v1.0-hybrid, gene22366-v1.0-hybrid, gene32503-v1.0-hybrid, gene12606-v1.0-hybrid, gene14488-v1.0-hybrid, gene25014-v1.0-hybrid, gene02271-v1.0-hybrid, gene18990-v1.0-hybrid, gene13887-v1.0-hybrid, gene20085-v1.0-hybrid, gene24222-v1.0-hybrid, gene34786-v1.0-hybrid, gene24731-v1.0-hybrid, gene31402-v1.0-hybrid, gene19630-v1.0-hybrid, gene15761-v1.0-hybrid, gene34779-v1.0-hybrid, gene10937-v1.0-hybrid, gene31349-v1.0-hybrid, gene08371-v1.0-hybrid, gene23794-v1.0-hybrid, gene30776-v1.0-hybrid, gene05719-v1.0-hybrid,
gene13179-v1.0-hybrid, gene11222-v1.0-hybrid, gene29851-v1.0-hybrid, gene12485-v1.0-hybrid, gene27405-v1.0-hybrid, gene05056-v1.0-hybrid, gene19758-v1.0-hybrid, gene25885-v1.0-hybrid, gene32298-v1.0-hybrid, gene02373-v1.0-hybrid, gene21513-v1.0-hybrid, gene24735-v1.0-hybrid, gene10537-v1.0-hybrid, gene03885-v1.0-hybrid, gene21220-v1.0-hybrid, gene05069-v1.0-hybrid, gene15263-v1.0-hybrid, gene11278-v1.0-hybrid, gene07906-v1.0-hybrid, gene18000-v1.0-hybrid, gene05000-v1.0-hybrid, gene25131-v1.0-hybrid, gene28201-v1.0-hybrid, gene32021-v1.0-hybrid, gene08187-v1.0-hybrid,
gene13502-v1.0-hybrid, gene34846-v1.0-hybrid, gene16457-v1.0-hybrid, gene01016-v1.0-hybrid, gene23812-v1.0-hybrid, gene31357-v1.0-hybrid, gene12769-v1.0-hybrid, gene26704-v1.0-hybrid, gene25696-v1.0-hybrid, gene31273-v1.0-hybrid, gene05169-v1.0-hybrid, gene21255-v1.0-hybrid, gene13664-v1.0-hybrid, gene12794-v1.0-hybrid, gene25849-v1.0-hybrid, gene26778-v1.0-hybrid, gene28699-v1.0-hybrid, gene23420-v1.0-hybrid, gene13888-v1.0-hybrid, gene22525-v1.0-hybrid, gene21871-v1.0-hybrid, gene24932-v1.0-hybrid, gene03488-v1.0-hybrid, gene23739-v1.0-hybrid, gene31564-v1.0-hybrid,
gene22216-v1.0-hybrid, gene34598-v1.0-hybrid, gene15170-v1.0-hybrid, gene31982-v1.0-hybrid, gene18168-v1.0-hybrid, gene11973-v1.0-hybrid, gene07513-v1.0-hybrid, gene26248-v1.0-hybrid, gene08172-v1.0-hybrid, gene22641-v1.0-hybrid, gene06453-v1.0-hybrid, gene16467-v1.0-hybrid, gene25581-v1.0-hybrid, gene03786-v1.0-hybrid, gene07531-v1.0-hybrid, gene01205-v1.0-hybrid, gene00541-v1.0-hybrid, gene01245-v1.0-hybrid, gene09467-v1.0-hybrid, gene25854-v1.0-hybrid, gene23267-v1.0-hybrid, gene23857-v1.0-hybrid, gene26990-v1.0-hybrid, gene31148-v1.0-hybrid, gene09637-v1.0-hybrid,
gene14590-v1.0-hybrid, gene04197-v1.0-hybrid, gene20474-v1.0-hybrid, gene06507-v1.0-hybrid, gene18112-v1.0-hybrid, gene25449-v1.0-hybrid, gene27067-v1.0-hybrid, gene31015-v1.0-hybrid, gene09462-v1.0-hybrid, gene26794-v1.0-hybrid, gene14856-v1.0-hybrid, gene14024-v1.0-hybrid, gene16441-v1.0-hybrid, gene07947-v1.0-hybrid, gene25553-v1.0-hybrid, gene11988-v1.0-hybrid, gene05939-v1.0-hybrid, gene16351-v1.0-hybrid, gene28872-v1.0-hybrid, gene04525-v1.0-hybrid, gene17436-v1.0-hybrid, gene16192-v1.0-hybrid, gene00874-v1.0-hybrid, gene22954-v1.0-hybrid, gene16510-v1.0-hybrid,
gene23458-v1.0-hybrid, gene20818-v1.0-hybrid, gene14135-v1.0-hybrid, gene28207-v1.0-hybrid, gene05519-v1.0-hybrid, gene15652-v1.0-hybrid, gene10203-v1.0-hybrid, gene31864-v1.0-hybrid, gene02670-v1.0-hybrid, gene10075-v1.0-hybrid, gene12115-v1.0-hybrid, gene10829-v1.0-hybrid, gene14057-v1.0-hybrid, gene34582-v1.0-hybrid, gene13474-v1.0-hybrid, gene30740-v1.0-hybrid, gene16773-v1.0-hybrid, gene26224-v1.0-hybrid, gene30387-v1.0-hybrid, gene14400-v1.0-hybrid, gene27923-v1.0-hybrid, gene27725-v1.0-hybrid, gene17193-v1.0-hybrid, gene20092-v1.0-hybrid, gene14224-v1.0-hybrid,
gene01816-v1.0-hybrid, gene15518-v1.0-hybrid, gene26612-v1.0-hybrid, gene10041-v1.0-hybrid, gene03947-v1.0-hybrid, gene16921-v1.0-hybrid, gene30863-v1.0-hybrid, gene13238-v1.0-hybrid, gene22333-v1.0-hybrid, gene19116-v1.0-hybrid, gene09856-v1.0-hybrid, gene24560-v1.0-hybrid, gene07523-v1.0-hybrid, gene25873-v1.0-hybrid, gene24715-v1.0-hybrid, gene27916-v1.0-hybrid, gene23203-v1.0-hybrid, gene24008-v1.0-hybrid, gene25844-v1.0-hybrid, gene25034-v1.0-hybrid, gene31347-v1.0-hybrid, gene09903-v1.0-hybrid, gene00130-v1.0-hybrid, gene30186-v1.0-hybrid, gene26669-v1.0-hybrid,
gene27051-v1.0-hybrid, gene13803-v1.0-hybrid, gene24195-v1.0-hybrid, gene03721-v1.0-hybrid, gene12057-v1.0-hybrid, gene27978-v1.0-hybrid, gene06843-v1.0-hybrid, gene23311-v1.0-hybrid, gene00763-v1.0-hybrid, gene05125-v1.0-hybrid, gene05772-v1.0-hybrid, gene15591-v1.0-hybrid, gene04453-v1.0-hybrid, gene11942-v1.0-hybrid, gene21429-v1.0-hybrid, gene24724-v1.0-hybrid, gene02046-v1.0-hybrid, gene13556-v1.0-hybrid, gene16740-v1.0-hybrid, gene22766-v1.0-hybrid, gene04941-v1.0-hybrid, gene19867-v1.0-hybrid, gene31234-v1.0-hybrid, gene16152-v1.0-hybrid, gene21563-v1.0-hybrid,
gene30571-v1.0-hybrid, gene01301-v1.0-hybrid, gene27748-v1.0-hybrid, gene00131-v1.0-hybrid, gene31896-v1.0-hybrid, gene14250-v1.0-hybrid, gene17597-v1.0-hybrid, gene10408-v1.0-hybrid, gene08863-v1.0-hybrid, gene22992-v1.0-hybrid, gene21542-v1.0-hybrid, gene03149-v1.0-hybrid, gene21568-v1.0-hybrid, gene11217-v1.0-hybrid, gene15782-v1.0-hybrid, gene06292-v1.0-hybrid, gene02080-v1.0-hybrid, gene18631-v1.0-hybrid, gene31057-v1.0-hybrid, gene17664-v1.0-hybrid, gene10703-v1.0-hybrid, gene22091-v1.0-hybrid, gene09645-v1.0-hybrid, gene27508-v1.0-hybrid, gene21924-v1.0-hybrid,
gene00327-v1.0-hybrid, gene21473-v1.0-hybrid, gene21837-v1.0-hybrid, gene26105-v1.0-hybrid, gene03653-v1.0-hybrid, gene01861-v1.0-hybrid, gene03640-v1.0-hybrid, gene18658-v1.0-hybrid, gene00700-v1.0-hybrid, gene23852-v1.0-hybrid, gene09249-v1.0-hybrid, gene24481-v1.0-hybrid, gene05685-v1.0-hybrid, gene24561-v1.0-hybrid, gene25695-v1.0-hybrid, gene03971-v1.0-hybrid, gene13513-v1.0-hybrid, gene25336-v1.0-hybrid, gene22853-v1.0-hybrid, gene09468-v1.0-hybrid, gene34211-v1.0-hybrid, gene27711-v1.0-hybrid, gene14374-v1.0-hybrid, gene04260-v1.0-hybrid, gene24447-v1.0-hybrid,
gene27458-v1.0-hybrid, gene05947-v1.0-hybrid, gene05160-v1.0-hybrid, gene34717-v1.0-hybrid, gene22919-v1.0-hybrid, gene21690-v1.0-hybrid, gene24154-v1.0-hybrid, gene24693-v1.0-hybrid, gene31155-v1.0-hybrid, gene24305-v1.0-hybrid, gene31666-v1.0-hybrid, gene11629-v1.0-hybrid, gene31988-v1.0-hybrid, gene08710-v1.0-hybrid, gene00530-v1.0-hybrid, gene30710-v1.0-hybrid, gene32005-v1.0-hybrid, gene03187-v1.0-hybrid, gene19232-v1.0-hybrid, gene22739-v1.0-hybrid, gene17575-v1.0-hybrid, gene23149-v1.0-hybrid, gene06049-v1.0-hybrid, gene34563-v1.0-hybrid, gene00889-v1.0-hybrid

Regulon: gene23108-v1.0-hybrid targets
